Organism: Pan paniscus. Proteins placed by automatic annotation (unreviewed entries).

Member: prostaglandin-E synthase (EC 5.3.99.3). Genes: ENSPPAG00000012378.1 (A0A2R8ZD55), ENSPPAG00000041291.1 (A0A2R9C5L8)
  prostaglandin H2 = prostaglandin E2 [RHEA:12893]
Member: prostaglandin-E synthase (EC 5.3.99.3). Genes: ENSPPAG00000026594.1 (A0A2R8ZU35)
  prostaglandin H2 = prostaglandin E2 [RHEA:12893]
  prostaglandin H2 = (12S)-hydroxy-(5Z,8E,10E)-heptadecatrienoate + malonaldehyde [RHEA:48644]
Member: prostaglandin-endoperoxide synthase (EC 1.14.99.1). Genes: ENSPPAG00000027563.1 (A0A2R8ZUM0)
  (9Z,12Z)-octadecadienoate + AH2 + O2 = (9R)-hydroxy-(10E,12Z)-octadecadienoate + A + H2O [RHEA:75447]
  (9Z,12Z)-octadecadienoate + AH2 + O2 = (9S)-hydroxy-(10E,12Z)-octadecadienoate + A + H2O [RHEA:75459]
  (9Z,12Z)-octadecadienoate + AH2 + O2 = (13S)-hydroxy-(9Z,11E)-octadecadienoate + A + H2O [RHEA:75451]
  (9Z,12Z)-octadecadienoate + AH2 + O2 = (13R)-hydroxy-(9Z,11E)-octadecadienoate + A + H2O [RHEA:75455]
  (5Z,8Z,11Z,14Z)-eicosatetraenoate + AH2 + 2 O2 = prostaglandin H2 + A + H2O [RHEA:23728]
  (5Z,8Z,11Z,14Z)-eicosatetraenoate + 2 O2 = prostaglandin G2 [RHEA:42596]
  prostaglandin G2 + AH2 = prostaglandin H2 + A + H2O [RHEA:42600]
Member: prostaglandin-endoperoxide synthase (EC 1.14.99.1). Genes: ENSPPAG00000043085.1 (A0A2R9CG18)
  (9Z,12Z)-octadecadienoate + AH2 + O2 = (13S)-hydroxy-(9Z,11E)-octadecadienoate + A + H2O [RHEA:75451]
  (9Z,12Z)-octadecadienoate + AH2 + O2 = (13R)-hydroxy-(9Z,11E)-octadecadienoate + A + H2O [RHEA:75455]
  (5Z,8Z,11Z,14Z)-eicosatetraenoate + AH2 + 2 O2 = prostaglandin H2 + A + H2O [RHEA:23728]
  (9Z,12Z)-octadecadienoate + AH2 + O2 = (9R)-hydroxy-(10E,12Z)-octadecadienoate + A + H2O [RHEA:75447]
  (9Z,12Z)-octadecadienoate + AH2 + O2 = (9S)-hydroxy-(10E,12Z)-octadecadienoate + A + H2O [RHEA:75459]
  prostaglandin G2 + AH2 = prostaglandin H2 + A + H2O [RHEA:42600]
  (5Z,8Z,11Z,14Z)-eicosatetraenoate + 2 O2 = prostaglandin G2 [RHEA:42596]
  (5Z,8Z,11Z,14Z)-eicosatetraenoate + O2 = 11R-hydroperoxy-(5Z,8Z,12E,14Z)-eicosatetraenoate [RHEA:42280]
  (4Z,7Z,10Z,13Z,16Z,19Z)-docosahexaenoate + AH2 + O2 = 13-hydroxy-(4Z,7Z,10Z,14E,16Z,19Z)-docosahexaenoate + A + H2O [RHEA:48820]
  2-(5Z,8Z,11Z,14Z)-eicosatetraenoyl-sn-glycero-3-phosphocholine + AH2 + O2 = 2-[(15R)-hydroxy-(5Z,8Z,11Z,13E)-eicosatetraenoyl]-sn-glycero-3-phosphocholine + A + H2O [RHEA:53680]
  2-(5Z,8Z,11Z,14Z-eicosatetraenoyl)-glycerol + 2 O2 = 2-glyceryl-prostaglandin G2 [RHEA:45288]
  (5Z,8Z,11Z,14Z,17Z)-eicosapentaenoate + AH2 + O2 = (18S)-hydroxy-(5Z,8Z,11Z,14Z,16E)-eicosapentaenoate + A + H2O [RHEA:50200]
  (9Z,12Z)-octadecadienoate + AH2 + O2 = 13-hydroxy-(9Z,11E)-octadecadienoate + A + H2O [RHEA:50860]
  (15S)-hydroperoxy-(5Z,8Z,11Z,13E)-eicosatetraenoate + AH2 = (15S)-hydroxy-(5Z,8Z,11Z,13E)-eicosatetraenoate + A + H2O [RHEA:48856]
  2-(5Z,8Z,11Z,14Z)-eicosatetraenoyl-sn-glycero-3-phosphocholine + AH2 + O2 = 2-[(11R)-hydroxy-(5Z,8Z,12E,14Z)-eicosatetraenoyl]-sn-glycero-3-phosphocholine + A + H2O [RHEA:53676]
  (9Z,12Z)-octadecadienoate + AH2 + O2 = 9-hydroxy-(10E,12Z)-octadecadienoate + A + H2O [RHEA:50864]
  prostaglandin G3 + AH2 = prostaglandin H3 + A + H2O [RHEA:50448]
  2-(5Z,8Z,11Z,14Z)-eicosatetraenoyl-sn-glycero-3-phosphocholine + AH2 + O2 = 2-[(15S)-hydroxy-(5Z,8Z,11Z,13E)-eicosatetraenoyl]-sn-glycero-3-phosphocholine + A + H2O [RHEA:53684]
  (4Z,7Z,10Z,13Z,16Z,19Z)-docosahexaenoate + AH2 + O2 = 17R-hydroxy-(4Z,7Z,10Z,13Z,15E,19Z)-docosahexaenoate + A + H2O [RHEA:48816]
  (5Z,8Z,11Z,14Z,17Z)-eicosapentaenoate + AH2 + O2 = (18R)-hydroxy-(5Z,8Z,11Z,14Z,16E)-eicosapentaenoate + A + H2O [RHEA:48836]
  (7Z,10Z,13Z,16Z,19Z)-docosapentaenoate + AH2 + O2 = 13R-hydroxy-(7Z,10Z,14E,16Z,19Z)-docosapentaenoate + A + H2O [RHEA:48852]
  (5S)-hydroxy-(6E,8Z,11Z,14Z)-eicosatetraenoate + AH2 + O2 = (5S,11R)-dihydroxy-(6E,8Z,12E,14Z)-eicosatetraenoate + A + H2O [RHEA:48804]
  (5Z,8Z,11Z,14Z,17Z)-eicosapentaenoate + AH2 + O2 = (15S)-hydroxy-(5Z,8Z,11Z,13E,17Z)-eicosapentaenoate + A + H2O [RHEA:50196]
  2-glyceryl-prostaglandin G2 + AH2 = 2-glyceryl-prostaglandin H2 + A + H2O [RHEA:45292]
  (5Z,8Z,11Z,14Z,17Z)-eicosapentaenoate + AH2 + O2 = (15R)-hydroxy-(5Z,8Z,11Z,13E,17Z)-eicosapentaenoate + A + H2O [RHEA:48840]
  prostaglandin G1 + AH2 = prostaglandin H1 + A + H2O [RHEA:50432]
  2-(5Z,8Z,11Z,14Z)-eicosatetraenoyl-sn-glycero-3-phosphocholine + 2 O2 = 2-(prostaglandin G2)-sn-glycero-3-phosphocholine [RHEA:54212]
  (5S)-hydroxy-(6E,8Z,11Z,14Z)-eicosatetraenoate + AH2 + O2 = (5S,15R)-dihydroxy-(6E,8Z,11Z,13E)-eicosatetraenoate + A + H2O [RHEA:48812]
  (5Z,8Z,11Z,14Z)-eicosatetraenoate + AH2 + O2 = (11R)-hydroxy-(5Z,8Z,12E,14Z)-eicosatetraenoate + A + H2O [RHEA:50852]
  (5S)-hydroxy-(6E,8Z,11Z,14Z)-eicosatetraenoate + AH2 + O2 = (5S,15S)-dihydroxy-(6E,8Z,11Z,13E)-eicosatetraenoate + A + H2O [RHEA:48808]
  (5Z,8Z,11Z,14Z,17Z)-eicosapentaenoate + AH2 + O2 = (11R)-hydroxy-(5Z,8Z,12E,14Z,17Z)-eicosapentaenoate + A + H2O [RHEA:50848]
  2-(5Z,8Z,11Z,14Z)-eicosatetraenoyl-sn-glycero-3-phosphoethanolamine + 2 O2 = 2-(prostaglandin G2)-sn-glycero-3-phosphoethanolamine [RHEA:54204]
  2-(prostaglandin G2)-sn-glycero-3-phosphoethanolamine + AH2 = 2-(prostaglandin H2)-sn-glycero-3-phosphoethanolamine + A + H2O [RHEA:54208]
  2-(prostaglandin G2)-sn-glycero-3-phosphocholine + AH2 = 2-(prostaglandin H2)-sn-glycero-3-phosphocholine + A + H2O [RHEA:54216]
  (5Z,8Z,11Z,14Z)-eicosatetraenoate + AH2 + O2 = (15R)-hydroxy-(5Z,8Z,11Z,13E)-eicosatetraenoate + A + H2O [RHEA:50856]
  (5Z,8Z,11Z,14Z)-eicosatetraenoate + O2 = (15R)-hydroperoxy-(5Z,8Z,11Z,13E)-eicosatetraenoate [RHEA:42284]
  (5Z,8Z,11Z,14Z,17Z)-eicosapentaenoate + 2 O2 = prostaglandin G3 [RHEA:50444]
  (8Z,11Z,14Z)-eicosatrienoate + 2 O2 = prostaglandin G1 [RHEA:50424]
Member: prostaglandin-endoperoxide synthase (EC 1.14.99.1). Genes: ENSPPAG00000027563.1 (A0A2R8ZVT4)
  (9Z,12Z)-octadecadienoate + AH2 + O2 = (13S)-hydroxy-(9Z,11E)-octadecadienoate + A + H2O [RHEA:75451]
  (9Z,12Z)-octadecadienoate + AH2 + O2 = (13R)-hydroxy-(9Z,11E)-octadecadienoate + A + H2O [RHEA:75455]
  (9Z,12Z)-octadecadienoate + AH2 + O2 = (9R)-hydroxy-(10E,12Z)-octadecadienoate + A + H2O [RHEA:75447]
  (5Z,8Z,11Z,14Z)-eicosatetraenoate + AH2 + 2 O2 = prostaglandin H2 + A + H2O [RHEA:23728]
  (9Z,12Z)-octadecadienoate + AH2 + O2 = (9S)-hydroxy-(10E,12Z)-octadecadienoate + A + H2O [RHEA:75459]
  prostaglandin G2 + AH2 = prostaglandin H2 + A + H2O [RHEA:42600]
  (5Z,8Z,11Z,14Z)-eicosatetraenoate + 2 O2 = prostaglandin G2 [RHEA:42596]
Member: prostaglandin-endoperoxide synthase (EC 1.14.99.1). Genes: ENSPPAG00000027563.1 (A0A2R9A0A5)
  (9Z,12Z)-octadecadienoate + AH2 + O2 = (9S)-hydroxy-(10E,12Z)-octadecadienoate + A + H2O [RHEA:75459]
  (9Z,12Z)-octadecadienoate + AH2 + O2 = (9R)-hydroxy-(10E,12Z)-octadecadienoate + A + H2O [RHEA:75447]
  (9Z,12Z)-octadecadienoate + AH2 + O2 = (13S)-hydroxy-(9Z,11E)-octadecadienoate + A + H2O [RHEA:75451]
  (9Z,12Z)-octadecadienoate + AH2 + O2 = (13R)-hydroxy-(9Z,11E)-octadecadienoate + A + H2O [RHEA:75455]
  (5Z,8Z,11Z,14Z)-eicosatetraenoate + AH2 + 2 O2 = prostaglandin H2 + A + H2O [RHEA:23728]
  (5Z,8Z,11Z,14Z)-eicosatetraenoate + 2 O2 = prostaglandin G2 [RHEA:42596]
  prostaglandin G2 + AH2 = prostaglandin H2 + A + H2O [RHEA:42600]

Pathway: prostaglandin biosynthesis (lipid metabolism) in Pan paniscus.
